Organism: Streptomyces tsukubensis. Proteins placed by automatic annotation (unreviewed entries).

Sub-pathway: 7,8-diaminononanoate from 8-amino-7-oxononanoate (SAM route)
Step 1 of 1: adenosylmethionine--8-amino-7-oxononanoate transaminase (EC 2.6.1.62). Genes: bioA (B1H18_02560, A0A1V4AGA3)
  (8S)-8-amino-7-oxononanoate + S-adenosyl-L-methionine = S-adenosyl-4-methylsulfanyl-2-oxobutanoate + (7R,8S)-7,8-diammoniononanoate [RHEA:16861]

Sub-pathway: biotin from 7,8-diaminononanoate
Step 1 of 2: dethiobiotin synthase (EC 6.3.3.3). Genes: bioD (B1H18_02565, A0A1V4AHI7)
  (7R,8S)-7,8-diammoniononanoate + CO2 + ATP = (4R,5S)-dethiobiotin + ADP + phosphate + 3 H(+) [RHEA:15805]

Pathway: biotin biosynthesis (cofactor biosynthesis) in Streptomyces tsukubensis.
